Pathway: Biosynthesis of siderophore group nonribosomal peptides - Melittangium boletus
KEGG pathway mbd01053
Organism: Melittangium boletus (Prokaryotes > Bacteria > Myxococcota > Melittangium)
Derived from the reference map by orthology, which does not show that the pathway is active here.
Only part of this genome's gene assignments is listed here.
Class: Metabolism > Metabolism of terpenoids and polyketides

Reactions
  Chorismate <=> Isochorismate (R01717, EC 5.4.4.2). Catalysed by isochorismate synthase: MEBOL_000926; menaquinone-specific isochorismate synthase: MEBOL_006857.
  Isochorismate => (2S,3S)-2,3-Dihydro-2,3-dihydroxybenzoate. Isochorismate + H2O <=> (2S,3S)-2,3-Dihydro-2,3-dihydroxybenzoate + Pyruvate (R03037, EC 3.3.2.1). Catalysed by bifunctional isochorismate lyase / aryl carrier protein: MEBOL_000928.
  (2S,3S)-2,3-Dihydro-2,3-dihydroxybenzoate => 2,3-Dihydroxybenzoate. (2S,3S)-2,3-Dihydro-2,3-dihydroxybenzoate + NAD+ <=> 2,3-Dihydroxybenzoate + NADH + H+ (R01505, EC 1.3.1.28). Catalysed by 2,3-dihydro-2,3-dihydroxybenzoate dehydrogenase: MEBOL_000925.
  2,3-Dihydroxybenzoate => Enterochelin. 6 ATP + 3 2,3-Dihydroxybenzoate + 3 L-Serine <=> Enterochelin + 6 AMP + 6 Diphosphate (R07644, EC 6.3.2.14). Catalysed by bifunctional isochorismate lyase / aryl carrier protein: MEBOL_000928; 2,3-dihydroxybenzoate---[aryl-carrier protein] ligase: MEBOL_000927.
